Metabolism and regulation

Organism: Papaver somniferum
Source: Plant Reactome R-PSO-2744345; GO: metabolic process (GO:0008152)

Inferred computationally, by protein orthology, from the curated rice pathway; names of forms and residue numbers follow that pathway's proteins.

Sub-pathways:
- Generation of precursor metabolites and energy
- Amino acid metabolism
- Amine and polyamine biosynthesis
- Carbohydrate metabolism
- Cofactor biosyntheses
- Detoxification
- Hormone signaling, transport, and metabolism
- Secondary metabolism
- Fatty acid and lipid metabolism
- Inorganic nutrients metabolism
- Nucleotide metabolism
- Photorespiration

Genes (sub-pathways included) (1342): C5167_000117, C5167_000328, C5167_000441, C5167_000961, C5167_001502, C5167_001722, C5167_001723, C5167_002204, C5167_002921, C5167_003735, C5167_004694, C5167_005017, C5167_005170, C5167_005384, C5167_005579, C5167_005784, C5167_005808, C5167_005982, C5167_006382, C5167_006779, C5167_008593, C5167_008717, C5167_008764, C5167_008931, C5167_009134, C5167_009170, C5167_009390, C5167_009937, C5167_009943, C5167_010128, C5167_010208, C5167_010342, C5167_010952, C5167_011138, C5167_011168, C5167_012144, C5167_012920, C5167_013091, C5167_013252, C5167_013350, C5167_013367, C5167_013379, C5167_014037, C5167_014223, C5167_014842, C5167_015170, C5167_015635, C5167_015799, C5167_016844, C5167_016957, C5167_017399, C5167_017757, C5167_017929, C5167_017964, C5167_018008, C5167_018339, C5167_019030, C5167_019839, C5167_019843, C5167_019988, C5167_020181, C5167_020210, C5167_020236, C5167_020251, C5167_021222, C5167_021702, C5167_021844, C5167_021892, C5167_021933, C5167_022149, C5167_022156, C5167_022395, C5167_022508, C5167_022670, C5167_022781, C5167_023025, C5167_023162, C5167_025266, C5167_025498, C5167_025646, C5167_031502, C5167_031517, C5167_032099, C5167_032936, C5167_033478, C5167_033704, C5167_033835, C5167_033954, C5167_033965, C5167_034698, C5167_035031, C5167_035262, C5167_036852, C5167_037324, C5167_037982, C5167_038154, C5167_039107, C5167_039602, C5167_039655, C5167_039740, C5167_040002, C5167_040410, C5167_040858, C5167_041293, C5167_041312, C5167_041313, C5167_042307, C5167_042319, C5167_042386, C5167_043087, C5167_043092, C5167_043093, C5167_043429, C5167_043982, C5167_044128, C5167_044131, C5167_044139, C5167_044140, C5167_044214, C5167_045073, C5167_045170, C5167_045823, C5167_046080, C5167_046141, C5167_047050, C5167_048175, C5167_048235, C5167_048526, C5167_048665, C5167_049321, C5167_049632, C5167_049918, C5167_050380, C5167_050609, C5167_050947, C5167_050948, C5167_051087, C5167_051092, LOC113271416, LOC113271433, LOC113271507, LOC113271508, LOC113271531, LOC113271552, LOC113271585, LOC113271586, LOC113271608, LOC113271643, LOC113271878, LOC113272418, LOC113272600, LOC113272950, LOC113273312, LOC113273556, LOC113273619, LOC113273787, LOC113273926, LOC113273978, LOC113274160, LOC113274196, LOC113274414, LOC113274533, LOC113274608, LOC113274615, LOC113274784, LOC113274836, LOC113274885, LOC113274902, LOC113274913, LOC113275014, LOC113275050, LOC113275084, LOC113275088, LOC113275212, LOC113275213, LOC113275235, LOC113275334, LOC113275368, LOC113275422, LOC113275483, LOC113275535, LOC113275537, LOC113275538, LOC113275540, LOC113275547, LOC113275578, LOC113275619, LOC113275686, LOC113275687, LOC113275688, LOC113275696, LOC113275794, LOC113275817, LOC113275836, LOC113276006, LOC113276019, LOC113276104, LOC113276107, LOC113276164, LOC113276191, LOC113276196, LOC113276374, LOC113276417, LOC113276422, LOC113276436, LOC113276449, LOC113276457, LOC113276469, LOC113276516, LOC113276593, LOC113276605, LOC113276618, LOC113276655, LOC113277189, LOC113277271, LOC113277470, LOC113277550, LOC113277552, LOC113277780, LOC113277795, LOC113277807, LOC113277885, LOC113278032, LOC113278111, LOC113278123, LOC113278178, LOC113278340, LOC113278373, LOC113278522, LOC113278689, LOC113278726, LOC113279389, LOC113279496, LOC113279738, LOC113279948, LOC113280157, LOC113280224, LOC113280812, LOC113280859, LOC113281020, LOC113281124, LOC113281130, LOC113281160, LOC113281163, LOC113281164, LOC113281217, LOC113281256, LOC113281293, LOC113281309, LOC113281353, LOC113281378, LOC113281498, LOC113281510, LOC113281541, LOC113281552, LOC113281563, LOC113281587, LOC113281603, LOC113281656, LOC113281781, LOC113281820, LOC113281914, LOC113281924, LOC113281926, LOC113281927, LOC113281933, LOC113281985, LOC113281995, LOC113282006, LOC113282007, LOC113282039, LOC113282065, LOC113282072, LOC113282073, LOC113282074, LOC113282135, LOC113282152, LOC113282164, LOC113282185, LOC113282235, LOC113282258, LOC113282333, LOC113282411, LOC113282439, LOC113282497, LOC113282527, LOC113282577, LOC113282580, LOC113282607, LOC113282675, LOC113282679, LOC113282685, LOC113282692, LOC113282725, LOC113282731, LOC113282757, LOC113282799, LOC113282852, LOC113282884, LOC113282912, LOC113282998, LOC113283060, LOC113283121, LOC113283137, LOC113283143, LOC113283163, LOC113283205, LOC113283239, LOC113283402, LOC113283407, LOC113283419, LOC113283519, LOC113283549, LOC113283586, LOC113283590, LOC113283605, LOC113283672, LOC113283771, LOC113283938, LOC113283948, LOC113284006, LOC113284019, LOC113284020, LOC113284072, LOC113284074, LOC113284269, LOC113284338, LOC113284458, LOC113284578, LOC113284587, LOC113284639, LOC113284643, LOC113284644, LOC113285350, LOC113285399, LOC113285745, LOC113285866, LOC113285914, LOC113285924, LOC113285968, LOC113285981, LOC113286133, LOC113286201, LOC113286228, LOC113286311, LOC113286441, LOC113286720, LOC113286742, LOC113286767, LOC113286782, LOC113286784, LOC113286785, LOC113286808, LOC113286853, LOC113286901, LOC113286909, LOC113286937, LOC113287023, LOC113287030, LOC113287075, LOC113287153, LOC113287206, LOC113287243, LOC113287256, LOC113287306, LOC113287315, LOC113287327, LOC113287338, LOC113287351, LOC113287399, LOC113287415, LOC113287420, LOC113287425, LOC113287515, LOC113287528, LOC113287557, LOC113287634, LOC113287854, LOC113287947, LOC113288051, LOC113288061, LOC113288149, LOC113288169, LOC113288209, LOC113288220, LOC113288223, LOC113288242, LOC113288319, LOC113288331, LOC113288335, LOC113288400, LOC113288463, LOC113288471, LOC113288570, LOC113288598, LOC113288675, LOC113288764, LOC113288769, LOC113288793, LOC113288813, LOC113288840, LOC113288868, LOC113288899, LOC113288944, LOC113288948, LOC113288971, LOC113289031, LOC113289056, LOC113289163, LOC113289197, LOC113289231, LOC113289232, LOC113289286, LOC113289292, LOC113289395, LOC113289398, LOC113289423, LOC113289433, LOC113289461, LOC113289467, LOC113289472, LOC113289506, LOC113289538, LOC113289557, LOC113289560, LOC113289581, LOC113289586, LOC113289632, LOC113289649, LOC113289676, LOC113289689, LOC113289692, LOC113289748, LOC113289756, LOC113289776, LOC113289803, LOC113289816, LOC113289831, LOC113289839, LOC113289972, LOC113289982, LOC113290015, LOC113290029, LOC113290034, LOC113290086, LOC113290113, LOC113290122, LOC113290211, LOC113290301, LOC113290431, LOC113290933, LOC113290973, LOC113291123, LOC113291543, LOC113291563, LOC113291722, LOC113291734, LOC113291814, LOC113292623, LOC113292705, LOC113293066, LOC113293271, LOC113293307, LOC113293441, LOC113293514, LOC113293988, LOC113293997, LOC113294104, LOC113294277, LOC113294675, LOC113294733, LOC113294999, LOC113295043, LOC113295065, LOC113295070, LOC113295089, LOC113295159, LOC113295260, LOC113295332, LOC113295349, LOC113295425, LOC113295522, LOC113295567, LOC113295692, LOC113295786, LOC113295925, LOC113296146, LOC113296478, LOC113296491, LOC113296659, LOC113296678, LOC113296701, LOC113296752, LOC113296758, LOC113296815, LOC113296894, LOC113296949, LOC113296976, LOC113297004, LOC113297005, LOC113297013, LOC113297021, LOC113297034, LOC113297036, LOC113297073, LOC113297106, LOC113297137, LOC113297138, LOC113297143, LOC113297183, LOC113297204, LOC113297229, LOC113297237, LOC113297249, LOC113297294, LOC113297302, LOC113297314, LOC113297343, LOC113297360, LOC113297371, LOC113297378, LOC113297385, LOC113297448, LOC113297595, LOC113297598, LOC113297611, LOC113297657, LOC113297687, LOC113297723, LOC113297725, LOC113297734, LOC113297751, LOC113297789, LOC113297800, LOC113297823, LOC113297824, LOC113297874, LOC113297918, LOC113297923, LOC113297995, LOC113298121, LOC113298159, LOC113298183, LOC113298308, LOC113298328, LOC113298332, LOC113298350, LOC113298364, LOC113298369, LOC113298451, LOC113298544, LOC113298568, LOC113298600, LOC113298633, LOC113298720, LOC113298729, LOC113298746, LOC113298749, LOC113298785, LOC113298853, LOC113298854, LOC113298888, LOC113298898, LOC113298929, LOC113298939, LOC113298981, LOC113299017, LOC113299021, LOC113299050, LOC113299053, LOC113299132, LOC113299164, LOC113299226, LOC113299227, LOC113299234, LOC113299341, LOC113299348, LOC113299351, LOC113299373, LOC113299434, LOC113299438, LOC113299459, LOC113299476, LOC113299495, LOC113299574, LOC113299594, LOC113299622, LOC113299639, LOC113299684, LOC113299690, LOC113299757, LOC113299843, LOC113299889, LOC113299908, LOC113299909, LOC113299910, LOC113299937, LOC113299995, LOC113300024, LOC113300033, LOC113300039, LOC113300045, LOC113300097, LOC113300134, LOC113300244, LOC113300287, LOC113300333, LOC113300334, LOC113300388, LOC113300394, LOC113300401, LOC113300486, LOC113300503, LOC113300521, LOC113300529, LOC113300565, LOC113301054, LOC113301081, LOC113301155, LOC113301160, LOC113301249, LOC113301351, LOC113301389, LOC113301412, LOC113301439, LOC113301444, LOC113301449, LOC113301474, LOC113301475, LOC113301533, LOC113301600, LOC113301669, LOC113301710, LOC113301776, LOC113301784, LOC113301790, LOC113301811, LOC113301865, LOC113301889, LOC113302019, LOC113302041, LOC113302108, LOC113302144, LOC113302147, LOC113302189, LOC113302191, LOC113302205, LOC113302249, LOC113302262, LOC113302297, LOC113302341, LOC113302397, LOC113302433, LOC113302534, LOC113302735, LOC113302809, LOC113302842, LOC113302872, LOC113302946, LOC113302987, LOC113303001, LOC113303141, LOC113303175, LOC113303185, LOC113303198, LOC113303234, LOC113303366, LOC113303401, LOC113303482, LOC113303543, LOC113303572, LOC113303747, LOC113303802, LOC113303947, LOC113303948, LOC113303982, LOC113303983, LOC113303986, LOC113304031, LOC113304189, LOC113304194, LOC113304227, LOC113304244, LOC113304308, LOC113304352, LOC113304440, LOC113304446, LOC113304454, LOC113304587, LOC113304591, LOC113304592, LOC113304613, LOC113304639, LOC113304659, LOC113304701, LOC113304708, LOC113304782, LOC113304825, LOC113304905, LOC113304907, LOC113304940, LOC113305042, LOC113305131, LOC113305132, LOC113305505, LOC113305719, LOC113305926, LOC113306566, LOC113306640, LOC113306645, LOC113306731, LOC113306746, LOC113306787, LOC113306833, LOC113306870, LOC113306918, LOC113306976, LOC113307581, LOC113307582, LOC113307600, LOC113307626, LOC113307706, LOC113307724, LOC113307747, LOC113307759, LOC113307862, LOC113307880, LOC113307936, LOC113308035, LOC113308039, LOC113308091, LOC113308110, LOC113308157, LOC113308240, LOC113308389, LOC113308656, LOC113308700, LOC113308742, LOC113308752, LOC113308795, LOC113308845, LOC113308987, LOC113309085, LOC113309092, LOC113309123, LOC113309208, LOC113309409, LOC113309413, LOC113309492, LOC113309532, LOC113309602, LOC113309612, LOC113309635, LOC113309639, LOC113309654, LOC113309715, LOC113309735, LOC113309744, LOC113309766, LOC113309767, LOC113309799, LOC113309864, LOC113309931, LOC113309945, LOC113310001, LOC113310037, LOC113310050, LOC113310062, LOC113310130, LOC113310163, LOC113310207, LOC113310237, LOC113310256, LOC113310297, LOC113310303, LOC113310307, LOC113310324, LOC113310343, LOC113310388, LOC113310391, LOC113310429, LOC113310494, LOC113310510, LOC113310554, LOC113310624, LOC113310687, LOC113310714, LOC113310719, LOC113310740, LOC113310750, LOC113310770, LOC113310779, LOC113310786, LOC113310798, LOC113310801, LOC113310822, LOC113310922, LOC113310933, LOC113310947, LOC113310965, LOC113310984, LOC113311026, LOC113311043, LOC113311058, LOC113311084, LOC113311111, LOC113311495, LOC113312224, LOC113312329, LOC113312557, LOC113312606, LOC113312611, LOC113312628, LOC113312717, LOC113312924, LOC113313126, LOC113313160, LOC113313236, LOC113313260, LOC113313399, LOC113313402, LOC113313413, LOC113313416, LOC113313433, LOC113313436, LOC113313440, LOC113313441, LOC113313542, LOC113313570, LOC113313595, LOC113313614, LOC113313661, LOC113313717, LOC113313744, LOC113313759, LOC113313787, LOC113313808, LOC113313862, LOC113313865, LOC113314015, LOC113314020, LOC113314045, LOC113314103, LOC113314109, LOC113314201, LOC113314288, LOC113314385, LOC113314407, LOC113314454, LOC113315025, LOC113315065, LOC113315171, LOC113315499, LOC113315737, LOC113315818, LOC113316226, LOC113316306, LOC113316308, LOC113316350, LOC113316854, LOC113317058, LOC113317135, LOC113317308, LOC113317500, LOC113317662, LOC113317764, LOC113317789, LOC113317801, LOC113317816, LOC113317928, LOC113317948, LOC113317955, LOC113317979, LOC113317991, LOC113318007, LOC113318009, LOC113318036, LOC113318056, LOC113318143, LOC113318159, LOC113318228, LOC113318236, LOC113318260, LOC113318287, LOC113318320, LOC113318419, LOC113318420, LOC113318436, LOC113318441, LOC113318485, LOC113318550, LOC113318565, LOC113318595, LOC113318623, LOC113318628, LOC113318636, LOC113318658, LOC113318712, LOC113318778, LOC113318794, LOC113318822, LOC113318823, LOC113318867, LOC113318875, LOC113318903, LOC113318940, LOC113318968, LOC113318980, LOC113319101, LOC113319127, LOC113319212, LOC113319327, LOC113319329, LOC113319337, LOC113319398, LOC113319516, LOC113319567, LOC113319603, LOC113319788, LOC113320105, LOC113320193, LOC113320194, LOC113320268, LOC113320282, LOC113320451, LOC113320482, LOC113320503, LOC113320722, LOC113320791, LOC113320805, LOC113320821, LOC113320837, LOC113320865, LOC113320889, LOC113320934, LOC113320943, LOC113320991, LOC113321137, LOC113321188, LOC113321198, LOC113321307, LOC113321339, LOC113321352, LOC113321363, LOC113321441, LOC113321482, LOC113321488, LOC113321492, LOC113321542, LOC113321704, LOC113321708, LOC113321830, LOC113321843, LOC113321846, LOC113321851, LOC113321897, LOC113322008, LOC113322057, LOC113322058, LOC113322085, LOC113322103, LOC113322167, LOC113322171, LOC113322185, LOC113322204, LOC113322211, LOC113322224, LOC113322238, LOC113322293, LOC113322299, LOC113322337, LOC113322386, LOC113322389, LOC113322391, LOC113322499, LOC113322500, LOC113322510, LOC113322535, LOC113322550, LOC113322568, LOC113322572, LOC113322600, LOC113322605, LOC113322609, LOC113322666, LOC113322703, LOC113322708, LOC113322749, LOC113322788, LOC113322813, LOC113322869, LOC113322874, LOC113322906, LOC113322962, LOC113322985, LOC113322995, LOC113323021, LOC113323050, LOC113323109, LOC113323122, LOC113323259, LOC113323263, LOC113323264, LOC113323454, LOC113323488, LOC113323580, LOC113323649, LOC113323658, LOC113323681, LOC113323704, LOC113323772, LOC113323802, LOC113323848, LOC113323856, LOC113323893, LOC113323941, LOC113324145, LOC113324306, LOC113324337, LOC113324789, LOC113324864, LOC113325216, LOC113325382, LOC113325383, LOC113325389, LOC113325398, LOC113326007, LOC113326746, LOC113328949, LOC113329168, LOC113330136, LOC113332911, LOC113332968, LOC113333314, LOC113333475, LOC113334119, LOC113335816, LOC113336154, LOC113336650, LOC113336656, LOC113336746, LOC113337380, LOC113337905, LOC113339010, LOC113339791, LOC113346654, LOC113346709, LOC113346767, LOC113346782, LOC113346794, LOC113346838, LOC113346841, LOC113346852, LOC113346857, LOC113346944, LOC113346982, LOC113347002, LOC113347054, LOC113347119, LOC113347126, LOC113347152, LOC113347179, LOC113347188, LOC113347192, LOC113347194, LOC113347268, LOC113347274, LOC113347290, LOC113347303, LOC113347325, LOC113347328, LOC113347364, LOC113347365, LOC113347372, LOC113347377, LOC113347404, LOC113347426, LOC113347448, LOC113347496, LOC113347505, LOC113347617, LOC113347712, LOC113347719, LOC113347795, LOC113347807, LOC113347815, LOC113347839, LOC113347879, LOC113347922, LOC113347964, LOC113347965, LOC113347971, LOC113348066, LOC113348128, LOC113348136, LOC113348166, LOC113348195, LOC113348210, LOC113348250, LOC113348271, LOC113348283, LOC113348290, LOC113348325, LOC113348350, LOC113348407, LOC113348412, LOC113348425, LOC113348441, LOC113348459, LOC113348463, LOC113348501, LOC113348502, LOC113348506, LOC113348538, LOC113348674, LOC113348705, LOC113348707, LOC113348775, LOC113348796, LOC113348835, LOC113348893, LOC113348903, LOC113348916, LOC113348940, LOC113348949, LOC113348957, LOC113348961, LOC113348999, LOC113349030, LOC113349080, LOC113349082, LOC113349091, LOC113349112, LOC113349126, LOC113349131, LOC113349154, LOC113349173, LOC113349202, LOC113349231, LOC113349395, LOC113349396, LOC113349425, LOC113349428, LOC113349455, LOC113349499, LOC113349518, LOC113349542, LOC113349546, LOC113349547, LOC113349549, LOC113349574, LOC113349586, LOC113349606, LOC113349680, LOC113349688, LOC113349691, LOC113349712, LOC113349748, LOC113349764, LOC113349781, LOC113349848, LOC113349865, LOC113349901, LOC113349903, LOC113349918, LOC113349944, LOC113349981, LOC113350010, LOC113350016, LOC113350029, LOC113350053, LOC113350098, LOC113350141, LOC113350147, LOC113350154, LOC113350180, LOC113350369, LOC113350417, LOC113350445, LOC113350451, LOC113350549, LOC113350555, LOC113350557, LOC113350725, LOC113351206, LOC113351453, LOC113352204, LOC113352239, LOC113352318, LOC113352369, LOC113352648, LOC113352808, LOC113352867, LOC113352966, LOC113352968, LOC113353015, LOC113353083, LOC113353313, LOC113353323, LOC113353327, LOC113353369, LOC113353418, LOC113353425, LOC113353459, LOC113353465, LOC113353533, LOC113353597, LOC113353598, LOC113353600, LOC113353604, LOC113353643, LOC113353670, LOC113353767, LOC113353973, LOC113353975, LOC113354000, LOC113354002, LOC113354042, LOC113354097, LOC113354115, LOC113354174, LOC113354347, LOC113354420, LOC113355188, LOC113355197, LOC113355240, LOC113355249, LOC113355271, LOC113355303, LOC113355340, LOC113355412, LOC113355504, LOC113355598, LOC113355726, LOC113355796, LOC113355809, LOC113355837, LOC113355868, LOC113355896, LOC113355933, LOC113355938, LOC113355946, LOC113356035, LOC113356049, LOC113356073, LOC113356086, LOC113356125, LOC113356177, LOC113356183, LOC113356197, LOC113356231, LOC113356303, LOC113356458, LOC113356481, LOC113356566, LOC113356580, LOC113356601, LOC113356609, LOC113356700, LOC113356731, LOC113356765, LOC113356776, LOC113356781, LOC113356798, LOC113356818, LOC113356850, LOC113356885, LOC113356982, LOC113356991, LOC113357002, LOC113357018, LOC113357078, LOC113357100, LOC113357152, LOC113357184, LOC113357234, LOC113357258, LOC113357283, LOC113357290, LOC113357305, LOC113357350, LOC113357429, LOC113357440, LOC113357536, LOC113357568, LOC113357594, LOC113357651, LOC113357666, LOC113357789, LOC113357858, LOC113358019, LOC113358079, LOC113358139, LOC113358170, LOC113358214, LOC113358220, LOC113358229, LOC113358382, LOC113358384, LOC113358391, LOC113358407, LOC113358408, LOC113358417, LOC113358424, LOC113358461, LOC113358466, LOC113358475, LOC113358546, LOC113358604, LOC113358614, LOC113358616, LOC113358620, LOC113358663, LOC113358675, LOC113358687, LOC113358753, LOC113358796, LOC113358845, LOC113359469, LOC113359473, LOC113359519, LOC113359607, LOC113360054, LOC113360269, LOC113360681, LOC113360846, LOC113360896, LOC113360933, LOC113361043, LOC113361071, LOC113361192, LOC113361277, LOC113361394, LOC113361532, LOC113361912, LOC113362031, LOC113362095, LOC113362173, LOC113362196, LOC113362761, LOC113362797, LOC113362800
Oryza sativa Japonica Group genes: RBOHE, RBOHF